Organism: Rosellinia necatrix. Proteins placed by automatic annotation (unreviewed entries).

Sub-pathway: (R)-pantoate from 3-methyl-2-oxobutanoate
Step 1 of 2: 3-methyl-2-oxobutanoate hydroxymethyltransferase (EC 2.1.2.11). Genes: SAMD00023353_5800450 (A0A1W2TRX1)
  (6R)-5,10-methylene-5,6,7,8-tetrahydrofolate + 3-methyl-2-oxobutanoate + H2O = 2-dehydropantoate + (6S)-5,6,7,8-tetrahydrofolate [RHEA:11824]

Sub-pathway: (R)-pantothenate from (R)-pantoate and beta-alanine
Step 1 of 1: pantoate--beta-alanine ligase (AMP-forming) (EC 6.3.2.1). Genes: SAMD00023353_4900020 (A0A1W2TPU7)
  (R)-pantoate + beta-alanine + ATP = (R)-pantothenate + AMP + diphosphate + H(+) [RHEA:10912]

Pathway: (R)-pantothenate biosynthesis (cofactor biosynthesis) in Rosellinia necatrix.
